Organism: Komagataeibacter diospyri. Proteins placed by automatic annotation (unreviewed entries).

Sub-pathway: sn-glycerol 3-phosphate from glycerol
Step 1 of 1: glycerol kinase (EC 2.7.1.30). Genes: glpK (MSKU9_0261, A0A4P5NK65), glpK (MSKU9_0698, A0A4P5NQ30)
  glycerol + ATP = sn-glycerol 3-phosphate + ADP + H(+) [RHEA:21644]

Pathway: glycerol degradation via glycerol kinase pathway (polyol metabolism) in Komagataeibacter diospyri.
